siroheme biosynthesis

Organism: Carica papaya
Source: PapayaCyc enzyme list, placed on PMN pathways by enzyme name (computationally predicted pathway/genome database)

Identifier: PWY-5194
Pathway class: Porphyrin Compound Biosynthesis
Linked pathways: uroporphyrinogen-III -> tetrapyrrole biosynthesis I (from glutamate)
Evidence in the reference record: experimental

Summary (from the reference record of this pathway):
General background: Siroheme is an iron-containing isobacteriochlorin, a modified tetrapyrrole similar in structure to both heme and chlorophyll that was discovered in 1973 [PMID 4583265]. Siroheme is covalently coupled to an iron-sulfur cluster ([FeS]) to form an electronically integrated metallo-cofactor for delivering electrons to substrate. Siroheme biosynthesis starts by the same route as other tetrapyrroles (see tetrapyrrole biosynthesis I (from glutamate)) and branches out on the intermediate uroporphyrinogen-III. Methylation of uroporphyrinogen-III directs it toward siroheme biosynthesis (this pathway), a heme-like prosthetic group that is found in only two but indispensable plant enzymes, sulfite and nitrite reductases [PMID 9006913]. On the other side decarboxylation of uroporphyrinogen-III results in chlorophyllide a biosynthesis I (aerobic, light-dependent) [PMID 14633982] and/or heme biosynthesis II (anaerobic) [PMID 17416636]. About the pathway: For siroheme synthesis, methylation occurs at positions 2 and 7, forming dihydrosirohydrochlorin (also known as precorrin-2) [PMID 8953249] [PMID 9006913]. The enzyme that catalyzes this reaction(s), uroporphyrin III methyltransferase, requires S-adenosyl-L-methionine as a methyl donor, and has been located in the chloroplast which coincides with the localization of other tetrapyrrole biosynthetic enzymes as well as sulfite and nitrite reductase, for which siroheme constitutes a prosthetic group. For instance, through nitrate metabolism many diverse responses at the mRNA level in Arabidopsis thaliana have been demonstrated to occur that involve various enzymes of essential metabolic and signaling pathways [PMID 10948265]. In contrast to the trifunctional counterpart enzyme in bacteria the corresponding steps in plants are catalyzed by single enzymes [PMID 9006913]. The second step of the three step pathway to siroheme, the oxidation of precorrin-2 to sirohydrochlorin is catalyzed by precorrin-2 dehydrogenase, an enzyme that has not yet been characterized in plants. The final step, the chalation of ferrous iron to sirohydrochlorin forming siroheme is catalyzed by sirohydrochlorin ferrochelatase possessing an integral Fe-S center which has been discussed as indication to the close association with the metabolism of sulfur and iron [PMID 15545265].

Reactions in order:
1. S-adenosyl-L-methionine + uroporphyrinogen-III => H+ + S-adenosyl-L-homocysteine + precorrin-1 (EC 2.1.1.107; UROPORIIIMETHYLTRANSA-RXN)
   enzyme: S-adenosyl-L-methionine:uroporphyrinogen-III C-methyltransferase, encoded by EVM.TU.SUPERCONTIG_1133.2
2. S-adenosyl-L-methionine + precorrin-1 => S-adenosyl-L-homocysteine + precorrin-2 (EC 2.1.1.107; RXN-8675)
   enzyme: S-adenosyl-L-methionine:precorrin-1 C-methyltransferase, encoded by EVM.TU.SUPERCONTIG_1133.2
3. precorrin-2 + NAD+ => 2 H+ + sirohydrochlorin + NADH (EC 1.3.1.76; DIMETHUROPORDEHYDROG-RXN)
   no enzyme is linked to this step in the database
4. sirohydrochlorin + Fe2+ => 2 H+ + siroheme (EC 4.99.1.4; SIROHEME-FERROCHELAT-RXN)
   enzyme: sirohydrochlorin ferrochelatase, encoded by evm.TU.contig_28071.2, evm.TU.contig_30633.2, EVM.TU.SUPERCONTIG_130.26, EVM.TU.SUPERCONTIG_130.27, EVM.TU.SUPERCONTIG_130.29, EVM.TU.SUPERCONTIG_171.39

Genes (7): EVM.TU.SUPERCONTIG_1133.2, evm.TU.contig_28071.2, evm.TU.contig_30633.2, EVM.TU.SUPERCONTIG_130.26, EVM.TU.SUPERCONTIG_130.27, EVM.TU.SUPERCONTIG_130.29, EVM.TU.SUPERCONTIG_171.39
